# ERMARD
Organism: Homo sapiens
Evidence: text mining, prediction, high-throughput screens or automatic expansion of pathway diagrams; not curated as such by hand
Identifier: Q5T6L9
Protein name: Endoplasmic reticulum membrane-associated RNA degradation protein

Text-mined or predicted regulation:
Transcription factors without a cited paper, each regulates transcription of ERMARD: CEBPA, CTCF, E2F1, E2F4, EGR1, EPAS1, ETS1, FOS, FOXA1, HNF4A, PRDM14, STAT1, TFAP2C [PAZAR, DoRothEA confidence D]; ELF1, TAF1 [ENCODE-proximal]

Intercellular roles and location: intracellular, transmembrane, transmembrane predicted